EMBL GEMs Halomonas ilicicola DSM 19980: Citric Acid Cycle
Organism: Halomonas ilicicola DSM 19980
12 reactions and 19 genes.
The model file names no subsystems; reactions are grouped by the subsystem or pathway that their identifiers have in BiGG, VMH, KEGG or MetaCyc, so a group may be only a fragment of its pathway.

- Coenzyme A + S Succinyldihydrolipoamide -> Succinyl-CoA + Dihydrolipoamide in the cytosol. Oxoglutarate dehydrogenase (dihydrolipoamide S-succinyltransferase) (EC 2.3.1.61), encoded by WP_072821537.1.
- ATP + Coenzyme A + Succinate <-> ADP + Phosphate + Succinyl-CoA in the cytosol. Succinyl-CoA synthetase (ADP-forming) (EC 6.2.1.5), encoded by WP_072821541.1 and WP_072821543.1.
- Fumarate + H2O <-> L-Malate in the cytosol. Fumarase (EC 4.2.1.2), encoded by WP_072821153.1 or WP_072822120.1.
- L-Malate + Nicotinamide adenine dinucleotide <-> H+ + Nicotinamide adenine dinucleotide - reduced + Oxaloacetate in the cytosol. Malate dehydrogenase (EC 1.1.1.37), encoded by WP_072819314.1 or WP_072822325.1.
- Acetyl-CoA + H2O + Oxaloacetate -> Citrate + Coenzyme A + H+ in the cytosol. Citrate synthase (EC 2.3.3.3), encoded by WP_072821523.1.
- Citrate <-> Isocitrate in the cytosol. Aconitase (EC 4.2.1.3), encoded by WP_072820093.1 or WP_072822020.1.
- Cis-Aconitate + H2O <-> Isocitrate in the cytosol. Aconitase (half-reaction B, Isocitrate hydro-lyase) (EC 4.2.1.3), encoded by WP_072820093.1 or WP_072822020.1 or WP_072823695.1.
- Isocitrate + Nicotinamide adenine dinucleotide phosphate <-> 2-Oxoglutarate + CO2 + Nicotinamide adenine dinucleotide phosphate - reduced in the cytosol. Isocitrate dehydrogenase (NADP) (EC 1.1.1.42), encoded by WP_072821613.1.
- 2-Oxoglutarate + Coenzyme A + Nicotinamide adenine dinucleotide -> CO2 + Nicotinamide adenine dinucleotide - reduced + Succinyl-CoA in the cytosol. 2-Oxogluterate dehydrogenase (EC 2.3.1.61), encoded by WP_072821534.1 and WP_072821537.1 and WP_072821539.1.
- Citrate <-> Cis-Aconitate + H2O in the cytosol. Aconitase (half-reaction A, Citrate hydro-lyase) (EC 4.2.1.3), encoded by WP_072820093.1 or WP_072822020.1 or WP_072823695.1.
- Citrate -> Acetate + Oxaloacetate in the cytosol. Citrate lyase (EC 4.1.3.6), encoded by WP_072820479.1.
- Flavin adenine dinucleotide reduced + Fumarate -> Flavin adenine dinucleotide oxidized + Succinate in the cytosol. Succinate dehydrogenase (EC 1.3.5.1), encoded by WP_072821525.1 and WP_072821527.1 and WP_072821529.1 and WP_072821531.1.